Organism: Trifolium pratense
Source: MapMan bin assignment (PLAZA 5.0)

Lipid exporter (1):
TPR.G8858

Wax lipid exporter (2):
TPR.G13750, TPR.G13747

Cuticular lipid exporter (1):
TPR.G26796

Cuticular lipid transfer accessory factor (1):
TPR.G17777

MapMan bin: Cell wall organisation > cutin and suberin > export
Identifier: 21.9.4
Parent bin: Cell wall organisation > cutin and suberin
Child terms with annotated genes: Cell wall organisation > cutin and suberin > export > suberin/cutin lipid exporter (DSO) (1); Cell wall organisation > cutin and suberin > export > wax lipid exporter (CER5) (2); Cell wall organisation > cutin and suberin > export > cuticular lipid exporter (PEC1) (1); Cell wall organisation > cutin and suberin > export > cuticular lipid transfer accessory factor (LTPG) (1)
